MapMan bin: RNA biosynthesis > transcriptional regulation > transcription factor (TCX/CPP)
Species: Solanum lycopersicum
Database: MapMan bin assignment (PLAZA 5.0)
Identifier: 15.5.9
Parent bin: RNA biosynthesis > transcriptional regulation

Genes assigned to this bin (4):
LOC101249098, Solyc12g007180.2, LOC101264540, Solyc09g082500.4
